L-phenylalanine biosynthesis in Neisseria gonorrhoeae NCCP11945

Class: Amino-acid biosynthesis. Proteins placed by automatic annotation (unreviewed entries).

Sub-pathway: phenylpyruvate from prephenate
Step 1 of 1: prephenate dehydratase (EC 4.2.1.51); chorismate mutase (EC 5.4.99.5). Genes: NGK_1792 (B4RQ95)
  prephenate + H(+) = 3-phenylpyruvate + CO2 + H2O [RHEA:21648]
  chorismate = prephenate [RHEA:13897]
